MapMan bin: Vesicle trafficking > multi-pathway trafficking regulation > vesicle tethering > RAB-GTPase guanyl-nucleotide exchange
Species: Marchantia polymorpha
Database: MapMan bin assignment (MapMan store resource 538)
Identifier: 22.5.2.3
Parent bin: Vesicle trafficking > multi-pathway trafficking regulation > vesicle tethering
Child terms with annotated genes: Vesicle trafficking > multi-pathway trafficking regulation > vesicle tethering > RAB-GTPase guanyl-nucleotide exchange > RAB-H1 GTPase nucleotide exchange factor (LOT) (1)

Vesicle trafficking > multi-pathway trafficking regulation > vesicle tethering > RAB-GTPase guanyl-nucleotide exchange > RAB-H1 GTPase nucleotide exchange factor (LOT) (1):
mapoly0026s0045
